Organism: Selaginella moellendorffii
Source: MapMan bin assignment (PLAZA 5.0)

Genes assigned to this bin (21):
SMO119G0152, SMO364G0028, SMO367G1249, SMO364G0230, SMO174G0074, SMO244G0099, SMO367G0846, SMO364G0368, SMO172G0067, SMO364G0680, SMO364G0808, SMO119G0219, SMO174G0245, SMO115G0086, SMO112G0004, SMO367G1241, SMO143G0182, SMO367G0773, SMO367G1239, SMO367G0104, SMO115G0097

MapMan bin: RNA biosynthesis > transcriptional regulation > transcription factor (NAC)
Identifier: 15.5.17
Parent bin: RNA biosynthesis > transcriptional regulation
